Organism: Methanocella paludicola SANAE. Proteins placed by automatic annotation (unreviewed entries).

Other members. Genes: MCP_0650 (D1YWA0)

Pathway: glycosylphosphatidylinositol-anchor biosynthesis (glycolipid biosynthesis) in Methanocella paludicola SANAE.
